Organism: Trifolium pratense
Source: MapMan bin assignment (PLAZA 5.0)

Genes assigned to this bin (1):
- TPR.G36804

MapMan bin: Coenzyme metabolism > chlorophyll metabolism > chlorophyll catabolism > PAO-phyllobilin pathway > pheophorbide a oxygenase (PAO)
Identifier: 7.13.2.5.3
Parent bin: Coenzyme metabolism > chlorophyll metabolism > chlorophyll catabolism > PAO-phyllobilin pathway
